One subsystem of Gut microbiome atlas model msp_1157, a genome-scale metabolic model of unclassified RF39 Mollicutes (metagenomic species pangenome msp_1157): 4 reactions.
The model file names no subsystems; reactions are grouped by the subsystem or pathway that their identifiers have in BiGG, VMH, KEGG or MetaCyc, so a group may be only a fragment of its pathway.

- D-Citramalate <=> H2O + Citraconate in the cytosol. (R)-2-Methylmalate hydro-lyase (EC 4.2.1.35), no gene assigned.
- H2O + Citraconate <=> D-erythro-3-Methylmalate in the cytosol. rxn02751, no gene assigned.
- 2-Isopropylmalate <=> H2O + 2-Isopropylmaleate in the cytosol. 2-Isopropylmalate hydro-lyase (EC 4.2.1.33), no gene assigned.
- 3-Isopropylmalate <=> H2O + 2-Isopropylmaleate in the cytosol. 3-Isopropylmalate hydro-lyase (EC 4.2.1.33), no gene assigned.

Subsystem: Valine, leucine and isoleucine biosynthesis